MapMan bin: Coenzyme metabolism > prenylquinone biosynthesis > plastoquinone biosynthesis > homogentisate solanesyltransferase (HST)
Species: Schrenkiella parvula
Database: MapMan bin assignment (PLAZA 5.0)
Identifier: 7.8.4.1
Parent bin: Coenzyme metabolism > prenylquinone biosynthesis > plastoquinone biosynthesis

Genes assigned to this bin (1):
- Sp3g10160
